Galactose metabolism in Streptoalloteichus hindustanus DSM 44523
Subsystem of EMBL GEMs Streptoalloteichus hindustanus DSM 44523, a genome-scale metabolic model of Streptoalloteichus hindustanus DSM 44523. It holds 3 reactions and 2 genes.
The model file names no subsystems; reactions are grouped by the subsystem or pathway that their identifiers have in BiGG, VMH, KEGG or MetaCyc, so a group may be only a fragment of its pathway.

1. Galactose 1 phosphate uridylyltransferase (GALT), EC 2.7.7.64
   Alpha-D-Galactose 1-phosphate + H+ + UTP <-> Diphosphate + UDPgalactose  (cytosol)
   Genes: WP_073483751.1 or WP_073488417.1

2. Beta-glucuronidase (tryptophanyl) (GLCAASE3)
   H2O + Tryptophanyl-beta-D-glucuronide -> D-Glucuronate + H+ + L-Tryptophan  (cytosol)

3. Glucuronosyltransferase (tryptophanyl) (GLCURT)
   L-Tryptophan + UDP-D-glucuronate <-> UDP + Tryptophanyl-beta-D-glucuronide  (cytosol)